# Carbon fixation in photosynthetic organisms - Cohnella cholangitidis
KEGG pathway cchl00710
Organism: Cohnella cholangitidis (Prokaryotes > Bacteria > Bacilli > Cohnella)
Projected from a reference pathway through KEGG orthologs, so not all of it need apply to this organism.
Only part of this genome's gene assignments is listed here.
Class: Metabolism > Energy metabolism

[CAM (Crassulacean acid metabolism), dark (module M00168, complete in this genome)]
1) Phosphoenolpyruvate + CO2 => Oxaloacetate. Orthophosphate + Oxaloacetate <=> H2O + Phosphoenolpyruvate + CO2 (R00345, EC 4.1.1.31). Catalysed by phosphoenolpyruvate carboxylase: FPL14_10265.
2) Oxaloacetate => (S)-Malate. (S)-Malate + NAD+ <=> Oxaloacetate + NADH + H+ (R00342, EC 1.1.1.37). Catalysed by malate dehydrogenase: mdh (FPL14_05645).

[Reductive pentose phosphate cycle (Calvin cycle) (module M00165, partly present)]
1) CO2 + D-Ribulose 1,5-bisphosphate => 3-Phospho-D-glycerate. Reaction R00024.
2) 3-Phospho-D-glycerate => 3-Phospho-D-glyceroyl phosphate. ATP + 3-Phospho-D-glycerate <=> ADP + 3-Phospho-D-glyceroyl phosphate (R01512, EC 2.7.2.3). Catalysed by phosphoglycerate kinase: FPL14_16530.
3) 3-Phospho-D-glyceroyl phosphate => D-Glyceraldehyde 3-phosphate. D-Glyceraldehyde 3-phosphate + Orthophosphate + NAD+ <=> 3-Phospho-D-glyceroyl phosphate + NADH + H+ (R01061, EC 1.2.1.12). Catalysed by glyceraldehyde 3-phosphate dehydrogenase (phosphorylating): gap (FPL14_16525).
4) D-Glyceraldehyde 3-phosphate <=> Glycerone phosphate (R01015, EC 5.3.1.1). Catalysed by triosephosphate isomerase (TIM): FPL14_16535.
5) D-Glyceraldehyde 3-phosphate + Glycerone phosphate => D-Fructose 1,6-bisphosphate. D-Fructose 1,6-bisphosphate <=> Glycerone phosphate + D-Glyceraldehyde 3-phosphate (R01068, EC 4.1.2.13). Catalysed by fructose-bisphosphate aldolase, class II: fba (FPL14_16250), fba (FPL14_16625).
6) D-Fructose 1,6-bisphosphate => D-Fructose 6-phosphate. D-Fructose 1,6-bisphosphate + H2O <=> D-Fructose 6-phosphate + Orthophosphate (R00762, EC 3.1.3.11). Catalysed by fructose-1,6-bisphosphatase II: glpX (FPL14_28345).
7) D-Fructose 6-phosphate + D-Glyceraldehyde 3-phosphate <=> D-Erythrose 4-phosphate + D-Xylulose 5-phosphate (R01067, EC 2.2.1.1). Catalysed by transketolase: FPL14_17865.
8) D-Erythrose 4-phosphate + Glycerone phosphate => Sedoheptulose 1,7-bisphosphate. Sedoheptulose 1,7-bisphosphate <=> Glycerone phosphate + D-Erythrose 4-phosphate (R01829, EC 4.1.2.13). Catalysed by fructose-bisphosphate aldolase, class II: fba.
9) From the product of step 7: D-Erythrose 4-phosphate + D-Fructose 6-phosphate => Sedoheptulose 7-phosphate + D-Glyceraldehyde 3-phosphate. Sedoheptulose 7-phosphate + D-Glyceraldehyde 3-phosphate <=> D-Erythrose 4-phosphate + D-Fructose 6-phosphate (R08575, EC 2.2.1.2). Catalysed by transaldolase: fsa (FPL14_00355).
10) From the product of step 8: Sedoheptulose 1,7-bisphosphate => Sedoheptulose 7-phosphate. Reaction R01845.
11) Sedoheptulose 7-phosphate + D-Glyceraldehyde 3-phosphate <=> D-Ribose 5-phosphate + D-Xylulose 5-phosphate (R01641, EC 2.2.1.1). Catalysed by transketolase: FPL14_17865.
12) D-Ribose 5-phosphate <=> D-Ribulose 5-phosphate (R01056, EC 5.3.1.6). Catalysed by ribose 5-phosphate isomerase A: rpiA (FPL14_12690).
13) From the product of step 11: D-Xylulose 5-phosphate => D-Ribulose 5-phosphate. Reaction R01529.
14) D-Ribulose 5-phosphate => D-Ribulose 1,5-bisphosphate. Reaction R01523.

[Modules complete in this genome]
- CAM (Crassulacean acid metabolism), dark (M00168)
